Organism: Beta vulgaris
Source: MapMan bin assignment (PLAZA 5.0)

Genes assigned to this bin (1):
- EL10Ac7g16712

MapMan bin: Coenzyme metabolism > NAD/NADP biosynthesis > NAD homeostasis > nicotinate N-methyltransferase
Identifier: 7.9.6.1
Parent bin: Coenzyme metabolism > NAD/NADP biosynthesis > NAD homeostasis
